# Ether lipid metabolism - Erwinia billingiae
KEGG pathway ebi00565
Organism: Erwinia billingiae (Prokaryotes > Bacteria > Enterobacteria > Erwinia)
Genes are placed on KEGG's reference pathway by orthology. The organism may not use every step.
Class: Metabolism > Lipid metabolism

Reactions
* O-1-Alk-1-enyl-2-acyl-sn-glycero-3-phosphoethanolamine => 1-(1-Alkenyl)-sn-glycero-3-phosphoethanolamine. O-1-Alk-1-enyl-2-acyl-sn-glycero-3-phosphoethanolamine + H2O <=> 1-(1-Alkenyl)-sn-glycero-3-phosphoethanolamine + Carboxylate (R07379, EC 3.1.1.4). Catalysed by phospholipase A1/A2: pldA (EbC_02200).
* 1-Radyl-2-acyl-sn-glycero-3-phosphocholine => 1-Organyl-2-lyso-sn-glycero-3-phosphocholine. 1-Radyl-2-acyl-sn-glycero-3-phosphocholine + H2O <=> 1-Organyl-2-lyso-sn-glycero-3-phosphocholine + Carboxylate (R07387, EC 3.1.1.4). Catalysed by phospholipase A1/A2: pldA.
